UDP-alpha-D-xylose biosynthesis in Hyphomonas adhaerens MHS-3

Class: Nucleotide-sugar biosynthesis. Proteins placed by automatic annotation (unreviewed entries).

Other members. Genes: HAD_08575 (A0A069E9E2)
